# Enzyme classification > EC_1 oxidoreductases > EC_1.6 oxidoreductase acting on NADH or NADPH

Organism: Capsicum annuum
Source: MapMan bin assignment (PLAZA 5.0)

Genes assigned to this bin (4):
- CAN.G498.2
- CAN.G44.5
- CAN.G9.26
- CAN.G147.5

Identifier: 50.1.6
Parent bin: Enzyme classification > EC_1 oxidoreductases
